Path2Models BMID000000141184: Carbon fixation pathways in prokaryotes
Organism: Hyphomicrobium sp. (strain MC1)
38 reactions and 83 genes.
The model assigns no subsystems; reactions are grouped by the KEGG pathway of their KEGG reaction, so a group may be only a fragment of its pathway. Arrows are two-way because the pipeline did not curate directions.

- ADP + phosphate + succinyl-CoA(5-) ⇌ CoA + succinate(2-) + ATP in the intracellular. Succinate:CoA ligase (ADP-forming) (EC 6.2.1.4, 6.2.1.5), encoded by HYPMC_4526 or HYPMC_4527.
- H(+) + succinate(2-) + FAD ⇌ H(+) + FADH2 + fumarate(2-) in the intracellular. Succinate:(acceptor) oxidoreductase (EC 1.3.5.1, 1.3.99.1), encoded by HYPMC_0241 or HYPMC_4598 or HYPMC_4599 or HYPMC_4600 or HYPMC_4603.
- H2O + fumarate(2-) ⇌ (S)-malate in the intracellular. (S)-malate hydro-lyase (fumarate-forming) (EC 4.2.1.2), encoded by HYPMC_3900 or MetaCyc_GJ7O_3908_MONOMER.
- H(+) + NADH(2-) + oxaloacetate ⇌ NAD(+) + (S)-malate in the intracellular. (S)-malate:NAD+ oxidoreductase (EC 1.1.1.299, 1.1.1.37, 1.1.1.38), encoded by HYPMC_4529 or MetaCyc_GJ7O_4542_MONOMER.
- succinyl-CoA(5-) + (S)-malate ⇌ (S)-malyl-CoA + succinate(2-) in the intracellular. succinyl-CoA:malate CoA-transferase (EC 2.8.3.-), encoded by HYPMC_4393 or HYPMC_4394 or HYPMC_4526 or HYPMC_4527.
- acetyl-CoA(4-) + glyoxylate ⇌ (S)-malyl-CoA in the intracellular. (3S)-3-carboxy-3-hydroxypropanoyl-CoA glyoxylate-lyase (acetyl-CoA-forming) (EC 4.1.3.24), encoded by HYPMC_1941 or MetaCyc_GJ7O_4406_MONOMER.
- H(+) + NADH(2-) + acetoacetyl-CoA(4-) ⇌ (S)-3-hydroxybutanoyl-CoA(4-) + NAD(+) in the intracellular. (S)-3-Hydroxybutanoyl-CoA:NAD+ oxidoreductase (EC 1.1.1.157, 1.1.1.211, 1.1.1.35), encoded by HYPMC_2196 or HYPMC_4883.
- H2O + crotonoyl-CoA(4-) ⇌ (S)-3-hydroxybutanoyl-CoA(4-) in the intracellular. (S)-3-Hydroxybutanoyl-CoA hydro-lyase (EC 4.2.1.-, 4.2.1.116, 4.2.1.17, 4.2.1.55), encoded by HYPMC_2196 or HYPMC_3353 or MetaCyc_GJ7O_163_MONOMER or MetaCyc_GJ7O_2113_MONOMER or MetaCyc_GJ7O_2788_MONOMER or MetaCyc_GJ7O_3366_MONOMER.
- H(+) + NADH(2-) + (6R)-5,10-methylenetetrahydrofolate ⇌ 5-methyltetrahydrofolate(2-) + NAD(+) in the intracellular. 5-methyltetrahydrofolate:NAD+ oxidoreductase (EC 1.5.1.20), encoded by HYPMC_2119 or HYPMC_2268 or MetaCyc_GJ7O_2121_MONOMER or MetaCyc_GJ7O_2271_MONOMER.
- H2O + cis-aconitate(3-) ⇌ isocitrate(3-) in the intracellular. isocitrate hydro-lyase (cis-aconitate-forming) (EC 4.2.1.3), encoded by HYPMC_4584.
- CO(2) + 2-oxoglutarate + NADPH ⇌ NADP(+) + isocitrate(3-) in the intracellular. Isocitrate:NADP+ oxidoreductase (decarboxylating) (EC 1.1.1.42), encoded by HYPMC_1404.
- H(+) + 3-oxopropanoate + NADPH ⇌ NADP(+) + 3-hydroxypropanoate in the intracellular. 3-hydroxypropionate:NADP+ oxidoreductase (EC 1.1.1.-, 1.1.1.298), encoded by HYPMC_4780.
- H(+) + malonyl-CoA(5-) + NADPH ⇌ CoA + 3-oxopropanoate + NADP(+) in the intracellular. 3-oxopropanoate:NADP+ oxidoreductase (CoA-malonylating) (EC 1.2.1.-, 1.2.1.18, 1.2.1.75), encoded by HYPMC_2759.
- (6R)-5,10-methylenetetrahydrofolate + NADP(+) ⇌ (6R)-5,10-methenyltetrahydrofolate + NADPH in the intracellular. 5,10-methylenetetrahydrofolate:NADP+ oxidoreductase (EC 1.5.1.5), encoded by HYPMC_2266 or HYPMC_4499 or MetaCyc_GJ7O_2269_MONOMER or MetaCyc_GJ7O_4512_MONOMER.
- H2O + (6R)-5,10-methenyltetrahydrofolate ⇌ H(+) + 10-formyltetrahydrofolate(2-) in the intracellular. 5,10-Methenyltetrahydrofolate 5-hydrolase (decyclizing) (EC 3.5.4.9, 6.3.4.3), encoded by HYPMC_2266 or HYPMC_4499 or MetaCyc_GJ7O_4512_MONOMER.
- ATP + formate + (6S)-5,6,7,8-tetrahydrofolate ⇌ 10-formyltetrahydrofolate(2-) + ADP + phosphate in the intracellular. Formate:tetrahydrofolate ligase (ADP-forming) (EC 3.5.4.9, 6.3.4.3), encoded by HYPMC_4379 or HYPMC_4125 or HYPMC_4802 or MetaCyc_GJ7O_4390_MONOMER.
- formate + NADP(+) ⇌ CO(2) + NADPH in the intracellular. formate:NADP+ oxidoreductase (EC 1.2.1.2, 1.2.1.43), encoded by HYPMC_0973 or HYPMC_0975 or HYPMC_0976 or HYPMC_0977 or HYPMC_2719 or HYPMC_2921 or HYPMC_2922 or HYPMC_2923 or HYPMC_2924 or MetaCyc_GJ7O_290_MONOMER.
- H(+) + oxaloacetate + phosphate ⇌ CO(2) + H2O + phosphoenolpyruvate in the intracellular. phosphate:oxaloacetate carboxy-lyase (adding phosphate;phosphoenolpyruvate-forming) (EC 4.1.1.31), encoded by HYPMC_4392 or HYPMC_0568.
- H(+) + CO(2) + reduced ferredoxin + acetyl-CoA(4-) ⇌ CoA + oxidized ferredoxin + pyruvate in the intracellular. pyruvate:ferredoxin 2-oxidoreductase (CoA-acetylating) (EC 1.2.7.-, 1.2.7.1), encoded by HYPMC_0536 or HYPMC_0537 or HYPMC_0538 or HYPMC_4522.
- 2 H(+) + CO(2) + 2 reduced ferredoxin + succinyl-CoA(5-) ⇌ CoA + 2 oxidized ferredoxin + 2-oxoglutarate in the intracellular. 2-oxoglutarate:ferredoxin oxidoreductase (decarboxylating) (EC 1.2.7.3), encoded by HYPMC_0538 or HYPMC_4522 or HYPMC_4524 or HYPMC_4525.
- pyruvate + ATP + phosphate ⇌ H(+) + diphosphate(3-) + AMP + phosphoenolpyruvate in the intracellular. ATP:pyruvate,phosphate phosphotransferase (EC 2.7.9.1), encoded by HYPMC_2978 or MetaCyc_GJ7O_2991_MONOMER.
- H2O + pyruvate + ATP ⇌ 2 H(+) + AMP + phosphoenolpyruvate + phosphate in the intracellular. ATP:pyruvate,water phosphotransferase (EC 2.7.9.2), encoded by HYPMC_0760 or MetaCyc_GJ7O_2991_MONOMER.
- diphosphate(3-) + AMP + acetyl-CoA(4-) ⇌ CoA + acetate + ATP in the intracellular. Acetate:CoA ligase (AMP-forming) (EC 6.2.1.1), encoded by HYPMC_4808 or MetaCyc_GJ7O_4822_MONOMER.
- acetyl phosphate(2-) + ADP ⇌ acetate + ATP in the intracellular. ATP:acetate phosphotransferase (EC 2.7.2.1, 2.7.2.15), no gene assigned.
- acetyl-CoA(4-) + pyruvate ⇌ (3S)-citramalyl-CoA(5-) in the intracellular. (3S)-citramalyl-CoA pyruvate-lyase (acetyl-CoA-forming) (EC 4.1.3.22, 4.1.3.24, 4.1.3.25), encoded by HYPMC_1941.
- pyruvate + ATP + bicarbonate ⇌ H(+) + oxaloacetate + ADP + phosphate in the intracellular. Pyruvate:carbon-dioxide ligase (ADP-forming) (EC 6.4.1.1), encoded by MetaCyc_GJ7O_3214_MONOMER.
- CoA + citrate + ATP ⇌ acetyl-CoA(4-) + oxaloacetate + ADP + phosphate in the intracellular. acetyl-CoA:oxaloacetate C-acetyltransferase [(pro-S)-carboxymethyl-forming, ADP-phosphorylating] (EC 2.3.3.8, 4.1.3.6), encoded by HYPMC_2859 or HYPMC_4395 or HYPMC_4594.
- CoA + acetoacetyl-CoA(4-) ⇌ 2 acetyl-CoA(4-) in the intracellular. Acetyl-CoA:acetyl-CoA C-acetyltransferase (EC 2.3.1.16, 2.3.1.9), encoded by HYPMC_2195 or HYPMC_4080 or HYPMC_4284.
- H(+) + malonyl-CoA(5-) + ADP + phosphate ⇌ acetyl-CoA(4-) + ATP + bicarbonate in the intracellular. Acetyl-CoA:carbon-dioxide ligase (ADP-forming) (EC 6.4.1.2), encoded by HYPMC_0547 or HYPMC_3201 or HYPMC_3202 or HYPMC_4421.
- H(+) + (S)-methylmalonyl-CoA(5-) + ADP + phosphate ⇌ ATP + bicarbonate + propionyl-CoA(4-) in the intracellular. Propanoyl-CoA:carbon-dioxide ligase (ADP-forming) (EC 6.4.1.3), encoded by HYPMC_1183 or HYPMC_2533.
- glyoxylate + propionyl-CoA(4-) ⇌ (2R,3S)-β-methylmalyl-CoA in the intracellular. L-erythro-3-Methylmalyl-CoA glyoxylate-lyase (propanoyl-CoA-forming) (EC 4.1.3.24), encoded by HYPMC_1941.
- H2O + mesaconyl-C1-CoA ⇌ (2R,3S)-β-methylmalyl-CoA in the intracellular. R05076, encoded by HYPMC_4595 or MetaCyc_GJ7O_4608_MONOMER.
- acetyl-CoA(4-) + oxaloacetate ⇌ (3S)-citryl-CoA(6-) in the intracellular. (3S)-citryl-CoA oxaloacetate-lyase (acetyl-CoA-forming) (EC 4.1.3.34), encoded by MetaCyc_GJ7O_1942_MONOMER or MetaCyc_GJ7O_4607_MONOMER.
- CoA + acetyl phosphate(2-) ⇌ acetyl-CoA(4-) + phosphate in the intracellular. acetyl-CoA:phosphate acetyltransferase (EC 2.3.1.8), encoded by MetaCyc_GJ7O_4800_MONOMER.
- H2O + cis-aconitate(3-) ⇌ citrate in the intracellular. citrate hydro-lyase (cis-aconitate-forming) (EC 4.2.1.3, 4.2.1.4), encoded by HYPMC_4584 or MetaCyc_GJ7O_4597_MONOMER.
- succinyl-CoA(5-) ⇌ (R)-methylmalonyl-CoA(5-) in the intracellular. (R)-Methylmalonyl-CoA CoA-carbonylmutase (EC 5.4.99.2), encoded by HYPMC_0878 or HYPMC_0886.
- (R)-methylmalonyl-CoA(5-) ⇌ (S)-methylmalonyl-CoA(5-) in the intracellular. Methylmalonyl-CoA epimerase (EC 5.1.99.1), encoded by HYPMC_2882.
- H2O + acryloyl-CoA(4-) ⇌ 3-hydroxypropanoyl-CoA(4-) in the intracellular. 3-Hydroxypropionyl-CoA hydro-lyase (EC 4.2.1.116, 4.2.1.17), encoded by HYPMC_2196 or HYPMC_3353.

Genes: HYPMC_4808, MetaCyc_GJ7O_4822_MONOMER, HYPMC_4526, HYPMC_4527, HYPMC_3900, MetaCyc_GJ7O_3908_MONOMER, HYPMC_4584, MetaCyc_GJ7O_4597_MONOMER, HYPMC_4529, MetaCyc_GJ7O_4542_MONOMER, HYPMC_2196, HYPMC_4883, HYPMC_3353, MetaCyc_GJ7O_163_MONOMER, MetaCyc_GJ7O_2113_MONOMER, MetaCyc_GJ7O_2788_MONOMER, MetaCyc_GJ7O_3366_MONOMER, HYPMC_2195, HYPMC_4080, HYPMC_4284, HYPMC_4780, HYPMC_0878, HYPMC_0886, HYPMC_2882, HYPMC_1183, HYPMC_2533, HYPMC_1404, HYPMC_4392, HYPMC_0568, HYPMC_2978, MetaCyc_GJ7O_2991_MONOMER, HYPMC_0547, HYPMC_3201, HYPMC_3202, HYPMC_4421, HYPMC_1941, MetaCyc_GJ7O_4406_MONOMER, HYPMC_4595, MetaCyc_GJ7O_4608_MONOMER, HYPMC_2759, HYPMC_0241, HYPMC_4598, HYPMC_4599, HYPMC_4600, HYPMC_4603, HYPMC_2119, HYPMC_2268, MetaCyc_GJ7O_2121_MONOMER, MetaCyc_GJ7O_2271_MONOMER, HYPMC_2266, HYPMC_4499, MetaCyc_GJ7O_4512_MONOMER, MetaCyc_GJ7O_2269_MONOMER, HYPMC_4379, HYPMC_4125, HYPMC_4802, MetaCyc_GJ7O_4390_MONOMER, HYPMC_0536, HYPMC_0537, HYPMC_0538, HYPMC_4522, HYPMC_2859, HYPMC_4395, HYPMC_4594, HYPMC_0760, HYPMC_4524, HYPMC_4525, HYPMC_4393, HYPMC_4394, HYPMC_0973, HYPMC_0975, HYPMC_0976, HYPMC_0977, HYPMC_2719, HYPMC_2921, HYPMC_2922, HYPMC_2923, HYPMC_2924, MetaCyc_GJ7O_290_MONOMER, MetaCyc_GJ7O_1942_MONOMER, MetaCyc_GJ7O_4607_MONOMER, MetaCyc_GJ7O_3214_MONOMER, MetaCyc_GJ7O_4800_MONOMER